L-arabinose degradation via L-ribulose in Arthrobacter cheniae

Class: Carbohydrate degradation. Proteins placed by automatic annotation (unreviewed entries).

Sub-pathway: D-xylulose 5-phosphate from L-arabinose (bacterial route)
Step 1 of 3: L-arabinose isomerase (EC 5.3.1.4). Genes: araA (D6T63_08570, A0A3A5ME23)
  beta-L-arabinopyranose = L-ribulose [RHEA:14821]
Step 2 of 3: ribulokinase (EC 2.7.1.16). Genes: araB (D6T63_08580, A0A3A5M705)
  D-ribulose + ATP = D-ribulose 5-phosphate + ADP + H(+) [RHEA:17601]
  L-ribulose + ATP = L-ribulose 5-phosphate + ADP + H(+) [RHEA:22072]
